Erythrobacter sp. SDW2

Carbohydrate-active enzymes of this genome, by CAZy family (locus or protein name [GenBank protein]).
Taxonomy ID: 2907154
Lineage: cellular organisms; Bacteria; Pseudomonadati; Pseudomonadota; Alphaproteobacteria; Sphingomonadales; Erythrobacteraceae; Erythrobacter/Porphyrobacter group; Erythrobacter; unclassified Erythrobacter
Glycoside Hydrolases (GH) in 28 proteins; GlycosylTransferases (GT) in 26 proteins; Carbohydrate Esterases (CE) in 1 proteins; Carbohydrate-Binding Modules (CBM) in 3 proteins

GH3 (5): LY632_12670 (NagZ) [UIP06527.1]; LY632_10720 [UIP06161.1]; LY632_10210 [UIP08215.1]; LY632_10205 [UIP06071.1]; LY632_10145 [UIP06059.1]
GH5 (2): LY632_10150 [UIP06060.1]; LY632_10180 [UIP06066.1]
GH10 (1): LY632_10215 [UIP06072.1]
GH13 (2): LY632_11115 [UIP06237.1]; LY632_11110 [UIP06236.1]
GH15 (1): LY632_10100 [UIP06050.1]
GH16 (1): LY632_10735 [UIP06164.1]
GH23 (4): LY632_07015 [UIP08139.1]; LY632_11070 [UIP06228.1]; LY632_01055 [UIP07020.1]; LY632_07855 [UIP05631.1]
GH25 (1): LY632_00150 [UIP06847.1]
GH31 (1): LY632_00520 [UIP06918.1]
GH32 (1): LY632_12290 [UIP06455.1]
GH36 (1): LY632_12275 [UIP06452.1]
GH42 (1): LY632_10530 [UIP06128.1]
GH43+CBM91 (1): LY632_10155 [UIP06061.1]
GH67 (1): LY632_10200 [UIP06070.1]
GH68 (1): LY632_12280 [UIP06453.1]
GH97 (1): LY632_11105 [UIP06235.1]
GH102 (1): LY632_14200 [UIP06802.1]
GH103 (1): LY632_08580 [UIP05766.1]
GH171 (1): LY632_08815 [UIP05812.1]
GT2 (5): LY632_05255 [UIP07809.1]; LY632_13450 [UIP06671.1]; LY632_06480 [UIP08034.1]; LY632_01845 [UIP07169.1]; LY632_03410 [UIP07458.1]
GT4 (9): LY632_01860 [UIP07172.1]; LY632_07970 [UIP05651.1]; LY632_01870 [UIP07174.1]; LY632_11315 [UIP06273.1]; LY632_02830 [UIP08277.1]; LY632_10650 [UIP06148.1]; LY632_12235 [UIP08233.1]; LY632_03500 [UIP07476.1]; LY632_02965 [UIP07376.1]
GT20 (1): LY632_10095 [UIP06049.1]
GT28 (1): LY632_12450 (MurG) [UIP06484.1]
GT39 (1): LY632_06485 [UIP08035.1]
GT51 (4): LY632_08045 [UIP05665.1]; LY632_13055 (MtgA) [UIP06600.1]; LY632_04260 [UIP07621.1]; LY632_11520 [UIP06313.1]
GT119 (2): LY632_08975 (RodA) [UIP05841.1]; LY632_12455 [UIP06485.1]
GT121 (2): LY632_11810 [UIP06369.1]; LY632_03510 [UIP07478.1]
GTnc (1): LY632_02970 [UIP07377.1]
CE20 (1): LY632_10175 [UIP06065.1]
CBM50+CBM50 (1): LY632_13245 [UIP06633.1]
CBM85 (1): LY632_08365 [UIP05724.1]